Pinene, camphor and geraniol degradation - Pseudomonas cremoricolorata
KEGG pathway psw00907
Organism: Pseudomonas cremoricolorata (Prokaryotes > Bacteria > other Gammaproteobacteria > Pseudomonas)
Genes are placed on KEGG's reference pathway by orthology. The organism may not use every step.
Class: Metabolism > Metabolism of terpenoids and polyketides

[Reactions]
* 3-Hydroxy-3-(4-methylpent-3-en-1-yl)glutaryl-CoA => 7-Methyl-3-oxo-6-octenoyl-CoA. 3-Hydroxy-3-(4-methylpent-3-en-1-yl)glutaryl-CoA <=> 7-Methyl-3-oxo-6-octenoyl-CoA + Acetate (R08090, EC 4.1.3.4). Catalysed by hydroxymethylglutaryl-CoA lyase: LK03_00095, LK03_18755.
* 7-Methyl-3-oxo-6-octenoyl-CoA => 5-Methylhex-4-enoyl-CoA. 7-Methyl-3-oxo-6-octenoyl-CoA + CoA <=> 5-Methylhex-4-enoyl-CoA + Acetyl-CoA (R08091, EC 2.3.1.16). Catalysed by acetyl-CoA acyltransferase: fadA (LK03_19990).
* (2E)-5-Methylhexa-2,4-dienoyl-CoA => 3-Hydroxy-5-methylhex-4-enoyl-CoA. (2E)-5-Methylhexa-2,4-dienoyl-CoA + H2O <=> 3-Hydroxy-5-methylhex-4-enoyl-CoA (R08093, EC 4.2.1.17). Catalysed by enoyl-CoA hydratase: LK03_14345; 3-hydroxyacyl-CoA dehydrogenase / enoyl-CoA hydratase / 3-hydroxybutyryl-CoA epimerase / enoyl-CoA isomerase: fadB (LK03_19995).
* 3-Hydroxy-5-methylhex-4-enoyl-CoA => 5-Methyl-3-oxo-4-hexenoyl-CoA. 3-Hydroxy-5-methylhex-4-enoyl-CoA + NAD+ <=> 5-Methyl-3-oxo-4-hexenoyl-CoA + NADH + H+ (R08094, EC 1.1.1.35). Catalysed by 3-hydroxyacyl-CoA dehydrogenase / enoyl-CoA hydratase / 3-hydroxybutyryl-CoA epimerase / enoyl-CoA isomerase: fadB.
* 5-Methyl-3-oxo-4-hexenoyl-CoA => 3-Methylcrotonyl-CoA. 5-Methyl-3-oxo-4-hexenoyl-CoA + CoA <=> 3-Methylcrotonyl-CoA + Acetyl-CoA (R08095, EC 2.3.1.16). Catalysed by acetyl-CoA acyltransferase: fadA.
* cis-2-Methyl-5-isopropylhexa-2,5-dienoyl-CoA => 3-Hydroxy-2,6-dimethyl-5-methylene-heptanoyl-CoA. cis-2-Methyl-5-isopropylhexa-2,5-dienoyl-CoA + H2O <=> 3-Hydroxy-2,6-dimethyl-5-methylene-heptanoyl-CoA (R06411, EC 4.2.1.17). Catalysed by enoyl-CoA hydratase: LK03_14345; 3-hydroxyacyl-CoA dehydrogenase / enoyl-CoA hydratase / 3-hydroxybutyryl-CoA epimerase / enoyl-CoA isomerase: fadB.
* trans-2-Methyl-5-isopropylhexa-2,5-dienoyl-CoA => 3-Hydroxy-2,6-dimethyl-5-methylene-heptanoyl-CoA. trans-2-Methyl-5-isopropylhexa-2,5-dienoyl-CoA + H2O <=> 3-Hydroxy-2,6-dimethyl-5-methylene-heptanoyl-CoA (R06412, EC 4.2.1.17). Catalysed by enoyl-CoA hydratase: LK03_14345; 3-hydroxyacyl-CoA dehydrogenase / enoyl-CoA hydratase / 3-hydroxybutyryl-CoA epimerase / enoyl-CoA isomerase: fadB.

[Compounds on the reference map, across all species]
Acetyl-CoA; 2-Methylpropanoyl-CoA; (+)-Camphor; (-)-Camphor; 3-(4-Methylpent-3-en-1-yl)pent-2-enedioyl-CoA; Geranial; Geraniol; Geranoyl-CoA; alpha-Pinene-oxide; 5-Oxo-1,2-campholide; (+)-Bornane-2,5-dione; 3-Methylcrotonyl-CoA; (+)-exo-5-Hydroxycamphor; (Z)-2-Methyl-5-isopropylhexa-2,5-dienal; 3-Hydroxy-3-(4-methylpent-3-en-1-yl)glutaryl-CoA; [(1R)-2,2,3-Trimethyl-5-oxocyclopent-3-enyl]acetyl-CoA; cis-Citral; (R)-(+)-Citronellal; beta-Citronellol; Nerol; alpha-Pinene; Pinocarvone; (S)-(-)-Citronellal; (-)-Citronellol; Myrtenol; Myrtenal; Myrtenic acid; Pinocarveol; trans-2-Methyl-5-isopropylhexa-2,5-dienal; trans-2-Methyl-5-isopropylhexa-2,5-dienoic acid; cis-2-Methyl-5-isopropylhexa-2,5-dienoic acid; trans-2-Methyl-5-isopropylhexa-2,5-dienoyl-CoA; cis-2-Methyl-5-isopropylhexa-2,5-dienoyl-CoA; 3-Hydroxy-2,6-dimethyl-5-methylene-heptanoyl-CoA; 2,6-Dimethyl-5-methylene-3-oxo-heptanoyl-CoA; 3-Isopropylbut-3-enoyl-CoA; 3-Isopropyl-3-butenoic acid; Geranic acid; Citronellate; Citronellyl-CoA; trans-Geranyl-CoA; 7-Methyl-3-oxo-6-octenoyl-CoA; (2E)-5-Methylhexa-2,4-dienoyl-CoA; 3-Hydroxy-5-methylhex-4-enoyl-CoA; 5-Methylhex-4-enoyl-CoA; 5-Methyl-3-oxo-4-hexenoyl-CoA; [(1R)-2,2,3-Trimethyl-5-oxocyclopent-3-enyl]acetate; Bornane-2,6-dione; [(2R)-3,3,4-Trimethyl-6-oxo-3,6-dihydro-1H-pyran-2-yl]acetyl-CoA; (+)-6-exo-Hydroxycamphor; (+)-6-endo-Hydroxycamphor; [(1S)-4-Hydroxy-2,2,3-trimethylcyclopent-3-enyl]acetate; (-)-Bornane-2,5-dione; (-)-5-Oxo-1,2-campholide; (-)-3-exo-Hydroxycamphor

[Related pathways]
* Valine, leucine and isoleucine degradation
